Oxidative Phosphorylation in Bartonella tamiae Th307
Subsystem of EMBL GEMs Bartonella tamiae Th307, a genome-scale metabolic model of Bartonella tamiae Th307. It holds 16 reactions and 17 genes.
The model file names no subsystems; reactions are grouped by the subsystem or pathway that their identifiers have in BiGG, VMH, KEGG or MetaCyc, so a group may be only a fragment of its pathway.

1. Cytochrome oxidase bd (ubiquinol-8: 2 protons) (periplasm)
   2 H+ [cytosol] + 0.5 O2 [cytosol] + Ubiquinol-8 [cytosol] -> H2O [cytosol] + Ubiquinone-8 [cytosol] + 2 H+ [periplasm]
   Genes: WP_008038830.1 and WP_008038832.1

2. Cytochrome oxidase bo3 (ubiquinol-8: 2.5 protons)
   2.5 H+ [cytosol] + 0.5 O2 [cytosol] + Ubiquinol-8 [cytosol] -> H2O [cytosol] + Ubiquinone-8 [cytosol] + 2.5 H+ [extracellular space]
   Genes: WP_008038233.1 and WP_008038237.1 and WP_008038239.1 and WP_035000391.1

3. Cytochrome oxidase bo3 (ubiquinol-8: 4 protons) (periplasm)
   4 H+ [cytosol] + 0.5 O2 [cytosol] + Ubiquinol-8 [cytosol] -> H2O [cytosol] + Ubiquinone-8 [cytosol] + 4 H+ [periplasm]
   Genes: WP_008038233.1 and WP_008038237.1 and WP_008038239.1 and WP_035000391.1

4. Formate dehydrogenase (quinone-8: 2 protons), EC 1.2.2.1
   Formate [cytosol] + 3 H+ [cytosol] + Ubiquinone-8 [cytosol] -> CO2 [cytosol] + Ubiquinol-8 [cytosol] + 2 H+ [extracellular space]
   Genes: WP_008037387.1 and WP_008037388.1 and WP_008037389.1

5. Formate Dehydrogenase (menaquinone-8: 2 protons), EC 1.2.2.1
   Formate [cytosol] + 3 H+ [cytosol] + Menaquinone 8 [cytosol] -> CO2 [cytosol] + Menaquinol 8 [cytosol] + 2 H+ [extracellular space]
   Genes: WP_008037387.1 and WP_008037388.1 and WP_008037389.1

6. Formate dehydrogenase (quinone-8) (periplasm)
   2 H+ [cytosol] + Ubiquinone-8 [cytosol] + Formate [periplasm] -> Ubiquinol-8 [cytosol] + CO2 [periplasm] + H+ [periplasm]
   Genes: (WP_008037387.1 and WP_008037388.1) or (WP_008037387.1 and WP_008037389.1) or (WP_008037387.1 and WP_008037388.1 and WP_008037389.1)

7. Formate dehydrogenase (quinone-8) (periplasm), EC 1.2.2.1
   2 H+ [cytosol] + Ubiquinone-8 [cytosol] + Formate [periplasm] -> CO2 [cytosol] + Ubiquinol-8 [cytosol] + H+ [periplasm]
   Genes: WP_008037387.1 and WP_008037388.1 and WP_008037389.1

8. Formate Dehydrogenase (menaquinone-8) (periplasm)
   2 H+ [cytosol] + Menaquinone 8 [cytosol] + Formate [periplasm] -> Menaquinol 8 [cytosol] + CO2 [periplasm] + H+ [periplasm]
   Genes: (WP_008037387.1 and WP_008037388.1) or (WP_008037387.1 and WP_008037388.1 and WP_008037389.1)

9. Formate Dehydrogenase (menaquinone-8) (periplasm), EC 1.2.2.1
   2 H+ [cytosol] + Menaquinone 8 [cytosol] + Formate [periplasm] -> CO2 [cytosol] + Menaquinol 8 [cytosol] + H+ [periplasm]
   Genes: WP_008037387.1 and WP_008037388.1 and WP_008037389.1

10. Glycerol-3-phosphate dehydrogenase (ubiquinone-8)
   Glycerol 3-phosphate + Ubiquinone-8 -> Dihydroxyacetone phosphate + Ubiquinol-8  (cytosol)
   Genes: WP_008038355.1

11. L-Lactate dehydrogenase (ubiquinone), EC 1.1.2.3
   L-Lactate + Ubiquinone-8 -> Pyruvate + Ubiquinol-8  (cytosol)
   Genes: WP_008040588.1

12. Pyruvate oxidase
   H2O + Pyruvate + Ubiquinone-8 -> Acetate + CO2 + Ubiquinol-8  (cytosol)
   Genes: WP_008040105.1

13. L-Lactate dehydrogenase (menaquinone), EC 1.1.2.3
   L-Lactate + Menaquinone 8 -> Menaquinol 8 + Pyruvate  (cytosol)
   Genes: WP_008040588.1

14. NADPH Quinone Reductase (Ubiquinone-8)
   H+ + NADPH + Ubiquinone-8 -> NADP+ + Ubiquinol-8  (cytosol)
   Genes: WP_008039661.1

15. QRr
   H+ + NADPH + Ubiquinone -> NADP+ + Ubiquinol  (cytosol)
   Genes: WP_008037474.1

16. Thioredoxin reductase (NADPH), EC 1.8.1.9
   H+ + NADPH + Oxidized thioredoxin -> NADP+ + Reduced thioredoxin  (cytosol)
   Genes: WP_008040308.1 or (WP_008038027.1 and WP_008040308.1) or (WP_008040308.1 and WP_008040618.1)